Organism: Coffea canephora
Source: MapMan bin assignment (PLAZA 5.0)

Genes assigned to this bin (1):
- Cc09_g03150

MapMan bin: RNA processing > pre-mRNA splicing > U12-type-intron-specific minor spliceosome > U11 small nuclear ribonucleoprotein particle (snRNP) > protein factor (U11-48K)
Identifier: 16.2.4.1.2
Parent bin: RNA processing > pre-mRNA splicing > U12-type-intron-specific minor spliceosome > U11 small nuclear ribonucleoprotein particle (snRNP)
